Pathway: Acarbose and validamycin biosynthesis - Candidatus Accumulibacter cognatus
KEGG pathway acog00525
Organism: Candidatus Accumulibacter cognatus (Prokaryotes > Bacteria > Betaproteobacteria > Accumulibacter)
Genes are placed on KEGG's reference pathway by orthology. The organism may not use every step.
Only part of this genome's gene assignments is listed here.
Class: Metabolism > Biosynthesis of other secondary metabolites

## Reactions
* D-Glucose 1-phosphate => dTDP-glucose. dTTP + D-Glucose 1-phosphate <=> Diphosphate + dTDP-glucose (R02328, EC 2.7.7.24). Catalysed by glucose-1-phosphate thymidylyltransferase: rfbA (HWD57_08775).
* dTDP-glucose => dTDP-4-oxo-6-deoxy-D-glucose. dTDP-glucose <=> dTDP-4-oxo-6-deoxy-D-glucose + H2O (R06513, EC 4.2.1.46). Catalysed by dTDP-glucose 4,6-dehydratase: rfbB (HWD57_11305).
